A KEGG organism pathway
Organism: Methylocaldum gracile subsp. desertum (Prokaryotes > Bacteria > other Gammaproteobacteria > Methylocaldum)
Genes are placed on KEGG's reference pathway by orthology. The organism may not use every step.
Only part of this genome's gene assignments is listed here.

Reaction sequence 1 (genes listed for only part of it):
1. Glycine + Lipoylprotein => [Protein]-S8-aminomethyldihydrolipoyllysine + CO2. Reaction R03425.
2. [Protein]-S8-aminomethyldihydrolipoyllysine + Tetrahydrofolate <=> Dihydrolipoylprotein + 5,10-Methylenetetrahydrofolate + Ammonia (R04125, EC 2.1.2.10). Catalysed by glycine cleavage system T protein (aminomethyltransferase): gcvT (ACR2R6_16395).
3. Dihydrolipoylprotein => Lipoylprotein. Dihydrolipoylprotein + NAD+ <=> Lipoylprotein + NADH + H+ (R03815, EC 1.8.1.4). Catalysed by dihydrolipoyl dehydrogenase: lpdA (ACR2R6_12185).
4. From the substrate of step 2: Glycine + Tetrahydrofolate => Ammonia + 5,10-Methylenetetrahydrofolate. Glycine + Tetrahydrofolate + NAD+ <=> 5,10-Methylenetetrahydrofolate + Ammonia + CO2 + NADH + H+ (R01221, EC 1.4.1.27). Catalysed by dihydrolipoyl dehydrogenase: lpdA; glycine cleavage system T protein (aminomethyltransferase): gcvT.

Further reactions:
- L-Serine => Pyruvate. L-Serine <=> Pyruvate + Ammonia (R00220, EC 4.3.1.19). Catalysed by threonine dehydratase: ilvA (ACR2R6_17020).
- Glycine <=> Glyoxylate. Glycine + 2-Oxoglutarate <=> Glyoxylate + L-Glutamate (R00372, EC 2.6.1.44). Catalysed by alanine-glyoxylate transaminase / serine-glyoxylate transaminase / serine-pyruvate transaminase: ACR2R6_05305.
- L-Threonine => 2-Oxobutanoate. L-Threonine <=> 2-Oxobutanoate + Ammonia (R00996, EC 4.3.1.19). Catalysed by threonine dehydratase: ilvA.
- L-Serine <=> Hydroxypyruvate. L-Serine + Pyruvate <=> Hydroxypyruvate + L-Alanine (R00585, EC 2.6.1.51). Catalysed by alanine-glyoxylate transaminase / serine-glyoxylate transaminase / serine-pyruvate transaminase: ACR2R6_05305.
- L-Serine <=> Glycine. L-Serine + Glyoxylate <=> Hydroxypyruvate + Glycine (R00588, EC 2.6.1.45). Catalysed by alanine-glyoxylate transaminase / serine-glyoxylate transaminase / serine-pyruvate transaminase: ACR2R6_05305.

This pathway is Glycine, serine and threonine metabolism - Methylocaldum gracile subsp. desertum.
KEGG pathway mgrd00260
Class: Metabolism > Amino acid metabolism

Serine is derived from 3-phospho-D-glycerate, an intermediate of glycolysis, and glycine is derived from serine. Threonine is an essential amino acid, which animals cannot synthesize. In bacteria and plants, threonine is derived from aspartate.
